Organism: Glycine max
Source: MapMan bin assignment (PLAZA 5.0)

Genes assigned to this bin (2):
- LOC100500125 (sirohydrochlorin ferrochelatase, chloroplastic)
- LOC102668868 (sirohydrochlorin ferrochelatase, chloroplastic)

MapMan bin: Coenzyme metabolism > tetrapyrrol biosynthesis > siroheme biosynthesis > sirohydrochlorin ferrochelatase
Identifier: 7.12.3.2
Parent bin: Coenzyme metabolism > tetrapyrrol biosynthesis > siroheme biosynthesis
